Organism: Gelatoporia subvermispora B. Proteins placed by automatic annotation (unreviewed entries).

Member: glycine hydroxymethyltransferase (EC 2.1.2.1). Genes: CERSUDRAFT_97337 (M2QRD6)
  (6R)-5,10-methylene-5,6,7,8-tetrahydrofolate + glycine + H2O = (6S)-5,6,7,8-tetrahydrofolate + L-serine [RHEA:15481]
Member: formate--tetrahydrofolate ligase (EC 6.3.4.3). Genes: CERSUDRAFT_113475 (M2QMN5)
  (6S)-5,6,7,8-tetrahydrofolate + formate + ATP = (6R)-10-formyltetrahydrofolate + ADP + phosphate [RHEA:20221]
Other members. Genes: CERSUDRAFT_113323 (M2QM94), CERSUDRAFT_112818 (M2R3N4)

Pathway: tetrahydrofolate interconversion (one-carbon metabolism) in Gelatoporia subvermispora B.
